Organism: Helianthus annuus
Source: MapMan bin assignment (PLAZA 5.0)

Genes assigned to this bin (2):
- HanXRQChr03g0062691
- HanXRQChr12g0359071

MapMan bin: Chromatin organisation > DNA methylation > RNA-directed DNA methylation (RdDM) pathway > stabilization factor (SGS3)
Identifier: 12.5.1.3
Parent bin: Chromatin organisation > DNA methylation > RNA-directed DNA methylation (RdDM) pathway
